# Phenazine biosynthesis - Paraburkholderia megapolitana
KEGG pathway pmeg00405
Organism: Paraburkholderia megapolitana (Prokaryotes > Bacteria > Betaproteobacteria > Paraburkholderia)
Derived from the reference map by orthology, which does not show that the pathway is active here.
Class: Metabolism > Biosynthesis of other secondary metabolites

## Reactions
* (5S,6S)-6-Amino-5-hydroxycyclohexa-1,3-diene-1-carboxylate <=> (1R,6S)-6-Amino-5-oxocyclohex-2-ene-1-carboxylate (R09707, EC 5.3.3.17). Catalysed by trans-2,3-dihydro-3-hydroxyanthranilate isomerase: FNZ07_04480.
* Chorismate => Anthranilate. Chorismate + L-Glutamine <=> Anthranilate + Pyruvate + L-Glutamate (R00986, EC 4.1.3.27). Catalysed by anthranilate synthase component I: FNZ07_31035; anthranilate synthase component II: FNZ07_31040.

## Compounds on the reference map, across all species
Anthranilate; Chorismate; Pyocyanine; Octanoyl-CoA; Anthraniloyl-CoA; 2-Heptyl-3-hydroxy-quinolone; Phenazine-1,6-dicarboxylic acid; 2-Amino-2-deoxyisochorismate; (5S,6S)-6-Amino-5-hydroxycyclohexa-1,3-diene-1-carboxylate; (1R,6S)-6-Amino-5-oxocyclohex-2-ene-1-carboxylate; 2-Heptyl-4(1H)-quinolone; 5,10-Dihydrophenazine-1-carboxylate; 9-(Dimethylallyl)-5,10-dihydrophenazine-1-carboxylate; 5-Methylphenazine-1-carboxylate; (1R,6R)-1,4,5,5a,6,9-Hexahydrophenazine-1,6-dicarboxylate; (1R,10aS)-1,4,10,10a-Tetrahydrophenazine-1,6-dicarboxylate; (5aS)-5,5a-Dihydrophenazine-1,6-dicarboxylate; (1R,10aS)-1,4,10,10a-Tetrahydrophenazine-1-carboxylate; (10aS)-10,10a-Dihydrophenazine-1-carboxylate; (1R)-1,4,5,10-Tetrahydrophenazine-1-carboxylate; Phenazine-1-carboxylate; (2-Aminobenzoyl)acetyl-CoA; (2-Aminobenzoyl)acetate; (1R,5aS,6R)-4a-Hydroxy-1,4,4a,5,5a,6,9,10a-octahydrophenazine-1,6-dicarboxylate; 5,10-Dihydrophenazine-1,6-dicarboxylate; 5,10-Dihydrophenazine; Phenazine; 1-Hydroxyphenazine; S-Anthraniloyl-L-cysteinyl-protein; S-Octanoyl-L-cysteinyl-protein; 1-(2-Aminophenyl)decane-1,3-dione

## Related pathways
* Phenylalanine, tyrosine and tryptophan biosynthesis
